A KEGG organism pathway
Organism: Pseudomonas piscis (Prokaryotes > Bacteria > other Gammaproteobacteria > Pseudomonas)
Genes are placed on KEGG's reference pathway by orthology. The organism may not use every step.

Reactions
  Daidzin => Daidzein. Daidzin + H2O <=> Daidzein + beta-D-Glucose (R13051, EC 3.2.1.21). Catalysed by beta-glucosidase: bglX (QL104_06950).
  Genistin => Genistein. Genistin + H2O <=> Genistein + beta-D-Glucose (R13052, EC 3.2.1.21). Catalysed by beta-glucosidase: bglX.
  Isoquercitrin => Quercetin. Isoquercitrin + H2O <=> Quercetin + beta-D-Glucose (R13065, EC 3.2.1.21). Catalysed by beta-glucosidase: bglX.
  Naringenin 7-O-beta-D-glucoside => Naringenin. Naringenin 7-O-beta-D-glucoside + H2O <=> Naringenin + beta-D-Glucose (R13081, EC 3.2.1.21). Catalysed by beta-glucosidase: bglX.

The pathway described above: Degradation of flavonoids - Pseudomonas piscis
KEGG pathway ppii00946
Class: Metabolism > Biosynthesis of other secondary metabolites
